AMP biosynthesis via salvage pathway in Candidatus Arsenophonus lipoptenae

Class: Purine metabolism. Proteins placed by automatic annotation (unreviewed entries).

Sub-pathway: AMP from ADP
Step 1 of 1: adenylate kinase (EC 2.7.4.3). Genes: adk (AUT07_00370, A0A0X9VIY4)
  AMP + ATP = 2 ADP [RHEA:12973]
